Pseudomonas sp. IAC-BECa141
===========================

Carbohydrate-active enzymes of this genome, by CAZy family (locus or protein name [GenBank protein]).
Taxonomy ID: 2793103
Lineage: cellular organisms; Bacteria; Pseudomonadati; Pseudomonadota; Gammaproteobacteria; Pseudomonadales; Pseudomonadaceae; Pseudomonas; unclassified Pseudomonas
Glycoside Hydrolases (GH) in 34 proteins; GlycosylTransferases (GT) in 51 proteins; Polysaccharide Lyases (PL) in 2 proteins; Carbohydrate Esterases (CE) in 4 proteins; Auxiliary Activitys (AA) in 1 proteins; Carbohydrate-Binding Modules (CBM) in 9 proteins

GH3 (2): I5961_18975 (NagZ) [UDI91226.1]; I5961_06590 (BglX) [UDI94202.1]
GH13 (3): I5961_13030 [UDI95370.1]; I5961_12970 (TreS) [UDI95358.1]; I5961_12965 [UDI95357.1]
GH13+CBM20 (1): I5961_18285 [UDI91093.1]
GH15 (1): I5961_09585 [UDI94758.1]
GH17 (1): I5961_08135 [UDI94492.1]
GH17+GT2 (1): I5961_05545 [UDI94006.1]
GH18 (1): I5961_17230 [UDI90895.1]
GH19 (4): I5961_08905 [UDI94630.1]; I5961_18530 [UDI91141.1]; I5961_05955 [UDI94083.1]; I5961_12720 [UDI95314.1]
GH23 (4): I5961_05090 (MltF) [UDI93923.1]; I5961_19805 [UDI91381.1]; I5961_19040 [UDI91239.1]; I5961_10265 [UDI95619.1]
GH23+CBM50+CBM50 (1): I5961_11280 [UDI95067.1]
GH50 (1): I5961_06250 [UDI94135.1]
GH73 (1): I5961_07650 (FlgJ) [UDI94399.1]
GH77 (1): I5961_13035 (MalQ) [UDI95371.1]
GH102 (1): I5961_26210 [UDI92557.1]
GH103 (2): I5961_24635 (MltB) [UDI92261.1]; I5961_24600 [UDI92255.1]
GH186 (2): I5961_01865 [UDI93322.1]; I5961_05280 [UDI93957.1]
GHnc (3): I5961_18855 [UDI91202.1]; I5961_13485 [UDI95458.1]; I5961_24630 [UDI92260.1]
GT2 (13): I5961_04895 (Alg8) [UDI93884.1]; I5961_07710 [UDI94410.1]; I5961_00875 (PgaC) [UDI93142.1]; I5961_14215 (ArnC) [UDI90346.1]; I5961_02415 [UDI93428.1]; I5961_06985 [UDI94277.1]; I5961_02210 [UDI93389.1]; I5961_01870 (MdoH) [UDI93323.1]; I5961_13000 [UDI95364.1]; I5961_10480 [UDI94919.1]; I5961_19925 [UDI95699.1]; I5961_20010 [UDI95702.1]; I5961_10475 [UDI94918.1]
GT2+GT2+GT4 (1): I5961_07665 [UDI94402.1]
GT4 (15): I5961_28290 [UDI92953.1]; I5961_18840 [UDI91199.1]; I5961_28300 [UDI92955.1]; I5961_28255 [UDI92946.1]; I5961_28260 [UDI92947.1]; I5961_21835 [UDI91747.1]; I5961_06825 [UDI94246.1]; I5961_19945 (fragment) [UDI91407.1]; I5961_19965 [UDI91411.1]; I5961_28295 [UDI92954.1]; I5961_02375 [UDI93421.1]; I5961_19950 (fragment) [UDI91408.1]; I5961_19940 [UDI91406.1]; I5961_04555 [UDI93818.1]; I5961_10490 [UDI95621.1]
GT5 (1): I5961_13045 (GlgA) [UDI95373.1]
GT9 (2): I5961_02365 (WaaF) [UDI93419.1]; I5961_02370 (WaaC) [UDI93420.1]
GT19 (1): I5961_05665 (LpxB) [UDI94028.1]
GT28 (1): I5961_23090 (MurG) [UDI91979.1]
GT30 (1): I5961_02490 (WaaA) [UDI93443.1]
GT35 (1): I5961_01735 [UDI93298.1]
GT51 (3): I5961_26515 (MtgA) [UDI92617.1]; I5961_02025 [UDI93354.1]; I5961_23740 (MrcB) [UDI92095.1]
GT83 (2): I5961_14180 (ArnT) [UDI90340.1]; I5961_14230 (ArnT) [UDI90349.1]
GT104 (1): I5961_19705 (EarP) [UDI91361.1]
GT119 (2): I5961_23095 (FtsW) [UDI95728.1]; I5961_24640 (RodA) [UDI95740.1]
GT121 (1): I5961_10485 [UDI94920.1]
GTnc (4): I5961_07735 (PseG) [UDI94415.1]; I5961_15145 (NrfB) [UDI90513.1]; I5961_20005 [UDI91417.1]; I5961_13535 [UDI95467.1]
PL5 (1): I5961_04865 [UDI93878.1]
PL7 (1): I5961_26120 [UDI92539.1]
CE4 (1): I5961_08665 (PuuE) [UDI94586.1]
CE4+GH153 (1): I5961_00870 (PgaB) [UDI93141.1]
CE9 (1): I5961_05120 (NagA) [UDI93928.1]
CE11 (1): I5961_23060 [UDI91973.1]
AA10 (1): I5961_17235 [UDI90896.1]
CBM48+GH13 (3): I5961_13040 (TreZ) [UDI95372.1]; I5961_12975 (GlgB) [UDI95359.1]; I5961_13020 (GlgX) [UDI95368.1]
CBM50 (4): I5961_00090 [UDI92995.1]; I5961_05750 [UDI94043.1]; I5961_01400 (LysM) [UDI93237.1]; I5961_02680 [UDI95578.1]